Phospholipid metabolism in Myceligenerans xiligouense

Class: Lipid metabolism. Proteins placed by automatic annotation (unreviewed entries).

Other members. Genes: EDD34_2225 (A0A3N4YQH7), EDD34_2740 (A0A3N4YRE8)
